Organism: Avicennia marina
Source: MapMan bin assignment (PLAZA 5.0)

Genes assigned to this bin (1):
- MSTRG.19205

MapMan bin: Phytohormone action > gibberellin > modification and degradation > gibberellin-A12 hydration enzyme (GAS2)
Identifier: 11.6.3.3
Parent bin: Phytohormone action > gibberellin > modification and degradation
